Spermidine biosynthesis in Rubidibacter lacunae KORDI 51-2

Class: Amine and polyamine biosynthesis. Proteins placed by automatic annotation (unreviewed entries).

Sub-pathway: spermidine from putrescine
Step 1 of 1: spermidine synthase (EC 2.5.1.16). Genes: speE (KR51_00033110, U5D6S0), speE (KR51_00029000, U5D7H5)
  S-adenosyl 3-(methylsulfanyl)propylamine + putrescine = S-methyl-5'-thioadenosine + spermidine + H(+) [RHEA:12721]
